Organism: Leucobacter massiliensis. Proteins placed by automatic annotation (unreviewed entries).

Sub-pathway: (R)-pantoate from 3-methyl-2-oxobutanoate
Step 1 of 2: 3-methyl-2-oxobutanoate hydroxymethyltransferase (EC 2.1.2.11). Genes: panB (B4915_08845, A0A2S9QN04)
  (6R)-5,10-methylene-5,6,7,8-tetrahydrofolate + 3-methyl-2-oxobutanoate + H2O = 2-dehydropantoate + (6S)-5,6,7,8-tetrahydrofolate [RHEA:11824]

Sub-pathway: (R)-pantothenate from (R)-pantoate and beta-alanine
Step 1 of 1: pantoate--beta-alanine ligase (AMP-forming) (EC 6.3.2.1). Genes: panC (B4915_08840, A0A2S9QN28)
  (R)-pantoate + beta-alanine + ATP = (R)-pantothenate + AMP + diphosphate + H(+) [RHEA:10912]

Pathway: (R)-pantothenate biosynthesis (cofactor biosynthesis) in Leucobacter massiliensis.
